Organism: Duganella fentianensis. Proteins placed by automatic annotation (unreviewed entries).

Sub-pathway: UDP-N-acetyl-alpha-D-glucosamine from N-acetyl-alpha-D-glucosamine 1-phosphate
Step 1 of 1: UDP-N-acetylglucosamine diphosphorylase (EC 2.7.7.23); glucosamine-1-phosphate N-acetyltransferase (EC 2.3.1.157). Genes: glmU (GTP23_14390, A0A845I2A1)
  N-acetyl-alpha-D-glucosamine 1-phosphate + UTP + H(+) = UDP-N-acetyl-alpha-D-glucosamine + diphosphate [RHEA:13509]
  alpha-D-glucosamine 1-phosphate + acetyl-CoA = N-acetyl-alpha-D-glucosamine 1-phosphate + CoA + H(+) [RHEA:13725]

Pathway: UDP-N-acetyl-alpha-D-glucosamine biosynthesis (nucleotide-sugar biosynthesis) in Duganella fentianensis.
